Lipid metabolism > fatty acid biosynthesis > fatty acid desaturation > trans-delta-3-hexadecenoic acid phosphatidylglycerol desaturase (FAD4)
Panicum hallii, MapMan bin assignment (PLAZA 5.0)

Identifier: 5.1.7.4
Parent bin: Lipid metabolism > fatty acid biosynthesis > fatty acid desaturation

Genes assigned to this bin (1):
- Pahal.6G057400
